# Lipid metabolism > lipid degradation > phospholipase activities > phospholipase A1 activities > phospholipase A1 (PC-PLA1)

Organism: Medicago truncatula
Source: MapMan bin assignment (PLAZA 5.0)

Genes assigned to this bin (12):
- Medtr7g096120
- Medtr2g015690
- Medtr7g081645
- Medtr4g080100
- Medtr7g081620
- Medtr4g087830
- Medtr4g077070
- Medtr4g087810
- Medtr7g006400
- Medtr4g099510
- Medtr7g096140
- Medtr5g013230

Identifier: 5.7.2.1.1
Parent bin: Lipid metabolism > lipid degradation > phospholipase activities > phospholipase A1 activities
